AMP biosynthesis via de novo pathway in Magnetospirillum aberrantis SpK

Class: Purine metabolism. Proteins placed by automatic annotation (unreviewed entries).

Sub-pathway: AMP from IMP
Step 1 of 2: adenylosuccinate synthase (EC 6.3.4.4). Genes: purA (G4223_06205, A0A7C9QTG0)
  IMP + L-aspartate + GTP = N(6)-(1,2-dicarboxyethyl)-AMP + GDP + phosphate + 2 H(+) [RHEA:15753]
Step 2 of 2: adenylosuccinate lyase (EC 4.3.2.2). Genes: G4223_15095 (A0A7C9QVX1)
  (2S)-2-[5-amino-1-(5-phospho-beta-D-ribosyl)imidazole-4-carboxamido]succinate = 5-amino-1-(5-phospho-beta-D-ribosyl)imidazole-4-carboxamide + fumarate [RHEA:23920]
  N(6)-(1,2-dicarboxyethyl)-AMP = fumarate + AMP [RHEA:16853]
